Pyruvate metabolism in Tuberibacillus calidus DSM 17572
Subsystem of EMBL GEMs Tuberibacillus calidus DSM 17572, a genome-scale metabolic model of Tuberibacillus calidus DSM 17572. It holds 7 reactions and 6 genes.
The model file names no subsystems; reactions are grouped by the subsystem or pathway that their identifiers have in BiGG, VMH, KEGG or MetaCyc, so a group may be only a fragment of its pathway.

reaction | equation | compartment | EC | gene rule | PMID
ACS: Acetyl-CoA synthetase | Acetate + ATP + Coenzyme A => Acetyl-CoA + AMP + Diphosphate | cytosol | 6.2.1.1 | WP_027725545.1 or WP_027725946.1 or WP_027726236.1 | -
SUCOAACTr: Succinyl-CoA:acetate CoA transferase | Acetate + Succinyl-CoA <=> Acetyl-CoA + Succinate | cytosol | 2.8.3.18 | WP_038112264.1 | -
ALR3: Aldose reductase (acetol) | Acetol + H+ + Nicotinamide adenine dinucleotide phosphate - reduced => (S)-Propane-1,2-diol + Nicotinamide adenine dinucleotide phosphate | cytosol | - | - | -
LDH_D: D-lactate dehydrogenase | D-Lactate + Nicotinamide adenine dinucleotide <=> H+ + Nicotinamide adenine dinucleotide - reduced + Pyruvate | cytosol | 1.1.1.28 | - | -
OAADC: Oxaloacetate decarboxylase | H+ + Oxaloacetate => CO2 + Pyruvate | cytosol | 4.1.1.3 | WP_027726146.1 | -
ALCD2ir: Alcohol dehydrogenase  reverse rxn  acetaldehyde   ethanol | Acetaldehyde + H+ + Nicotinamide adenine dinucleotide - reduced => Ethanol + Nicotinamide adenine dinucleotide | cytosol | 1.1.1.71 | WP_027725532.1 | -
ALCD2x: Alcohol dehydrogenase (ethanol) | Ethanol + Nicotinamide adenine dinucleotide <=> Acetaldehyde + H+ + Nicotinamide adenine dinucleotide - reduced | cytosol | 1.1.1.71 | WP_027725532.1 | -

Genes: WP_027725545.1, WP_027725946.1, WP_027726236.1, WP_027725532.1, WP_027726146.1, WP_038112264.1